Organism: Arabidopsis thaliana
Source: MapMan bin assignment (Mercator4 X4, Ensembl Plants 39)

Genes assigned to this bin (1):
- CRR28 (Tetratricopeptide repeat (TPR)-like superfamily protein)

MapMan bin: RNA processing > organelle machineries > RNA editing > plastidial RNA editing > CRR28 RNA editing factor
Identifier: 16.10.3.4.8
Parent bin: RNA processing > organelle machineries > RNA editing > plastidial RNA editing
